UDP-alpha-D-glucuronate biosynthesis in Actinomyces respiraculi

Class: Nucleotide-sugar biosynthesis. Proteins placed by automatic annotation (unreviewed entries).

Sub-pathway: UDP-alpha-D-glucuronate from UDP-alpha-D-glucose
Step 1 of 1: UDP-glucose 6-dehydrogenase (EC 1.1.1.22). Genes: ID810_07695 (A0A7T0LJ48)
  UDP-alpha-D-glucose + 2 NAD(+) + H2O = UDP-alpha-D-glucuronate + 2 NADH + 3 H(+) [RHEA:23596]
